L-phenylalanine biosynthesis in Metabacillus idriensis

Class: Amino-acid biosynthesis. Proteins placed by automatic annotation (unreviewed entries).

Sub-pathway: phenylpyruvate from prephenate
Step 1 of 1: prephenate dehydratase (EC 4.2.1.51). Genes: pheA (GJU41_23585, A0A6I2MIJ4)
  prephenate + H(+) = 3-phenylpyruvate + CO2 + H2O [RHEA:21648]
